L-arginine biosynthesis in Chryseobacterium piscium

Class: Amino-acid biosynthesis. Proteins placed by automatic annotation (unreviewed entries).

Sub-pathway: N(2)-acetyl-L-ornithine from L-glutamate
Step 2 of 4: acetylglutamate kinase (EC 2.7.2.8). Genes: argB (DRF62_13580, A0A3D9BIY1)
  N-acetyl-L-glutamate + ATP = N-acetyl-L-glutamyl 5-phosphate + ADP [RHEA:14629]
Step 3 of 4: N-acetyl-gamma-glutamyl-phosphate reductase (EC 1.2.1.38). Genes: argC (DRF62_13595, A0A3D9BJ46)
  N-acetyl-L-glutamate 5-semialdehyde + phosphate + NADP(+) = N-acetyl-L-glutamyl 5-phosphate + NADPH + H(+) [RHEA:21588]

Sub-pathway: carbamoyl phosphate from bicarbonate
Step 1 of 1: carbamoyl-phosphate synthase (glutamine-hydrolyzing) (EC 6.3.5.5). Genes: carA (DRF62_13555, A0A3D9BIX4)
  hydrogencarbonate + L-glutamine + 2 ATP + H2O = carbamoyl phosphate + L-glutamate + 2 ADP + phosphate + 2 H(+) [RHEA:18633]
  L-glutamine + H2O = L-glutamate + NH4(+) [RHEA:15889]
Step 1 of 1: carbamoyl-phosphate synthase (glutamine-hydrolyzing) (EC 6.3.5.5); carbamoyl-phosphate synthase (ammonia) (EC 6.3.4.16). Genes: carB (DRF62_13545, A0A3D9BJ32)
  hydrogencarbonate + L-glutamine + 2 ATP + H2O = carbamoyl phosphate + L-glutamate + 2 ADP + phosphate + 2 H(+) [RHEA:18633]
  hydrogencarbonate + NH4(+) + 2 ATP = carbamoyl phosphate + 2 ADP + phosphate + 2 H(+) [RHEA:18029]

Sub-pathway: L-arginine from L-ornithine and carbamoyl phosphate
Step 3 of 3: argininosuccinate lyase (EC 4.3.2.1). Genes: argH (DRF62_13570, A0A3D9BJ92)
  2-(N(omega)-L-arginino)succinate = fumarate + L-arginine [RHEA:24020]

Not placed at a step:
Member: N-succinylornithine carbamoyltransferase (EC 2.1.3.11). Genes: argF' (DRF62_13585, A0A3D9BIZ1)
  N(2)-succinyl-L-ornithine + carbamoyl phosphate = N(2)-succinyl-L-citrulline + phosphate + H(+) [RHEA:25884]
Other members. Genes: argG (DRF62_13600, A0A3D9BJ42)
